Organism: Aegilops tauschii
Source: MapMan bin assignment (PLAZA 5.0)

Genes assigned to this bin (2):
- AET6Gv20376900
- AET2Gv21145900

MapMan bin: Solute transport > primary active transport > V-type ATPase complex > peripheral V1 subcomplex > subunit D
Identifier: 24.1.1.2.4
Parent bin: Solute transport > primary active transport > V-type ATPase complex > peripheral V1 subcomplex
